One subsystem of EMBL GEMs Albimonas donghaensis DSM 17890, a genome-scale metabolic model of Albimonas donghaensis DSM 17890: 4 reactions and 6 genes.
The model file names no subsystems; reactions are grouped by the subsystem or pathway that their identifiers have in BiGG, VMH, KEGG or MetaCyc, so a group may be only a fragment of its pathway.

reaction | equation | compartment | EC | gene rule | PMID
Glycerol-3-phosphate dehydrogenase (FAD) | FAD + Glycerol 3-phosphate -> Dihydroxyacetone phosphate + FADH2 | cytosol | 1.1.99.5 | glpD | -
Inositol 2-dehydrogenase | Myo-Inositol + NAD+ -> H+ + NADH + 2-Inosose | cytosol | 1.1.1.18 | BLV24_RS22945 | -
3-oxoacid CoA-transferase (Succinyl-CoA: acetoacetate) | Acetoacetate + Succinyl-CoA -> Acetoacetyl-CoA + Succinate | cytosol | 2.8.3.5 | BLV24_RS15055 or BLV24_RS18185 or (BLV24_RS18185 and BLV24_RS18195) | -
Pyruvate,phosphate dikinase. | ATP + Phosphate + Pyruvate -> AMP + H+ + Phosphoenolpyruvate + Diphosphate | cytosol | 2.7.9.1 | ppdK | -

Subsystem: Central Metabolism